MapMan bin: Protein modification > phosphorylation > CAMK kinase superfamily > SNF1-related SnRK1 kinase complex > alpha-type catalytic subunit
Species: Arabidopsis thaliana
Database: MapMan bin assignment (Mercator4 X4, Ensembl Plants 39)
Identifier: 18.8.5.1.1
Parent bin: Protein modification > phosphorylation > CAMK kinase superfamily > SNF1-related SnRK1 kinase complex

Genes assigned to this bin (3):
- KIN10 (SNF1 kinase homolog 10)
- KIN11 (SNF1 kinase homolog 11)
- SnRK1.3 (SNF1-related protein kinase 1.3)
